Pathway: Nitrogen metabolism - Thalassolituus oleivorans MIL-1
KEGG pathway tol00910
Organism: Thalassolituus oleivorans MIL-1 (Prokaryotes > Bacteria > other Gammaproteobacteria > Thalassolituus)
The steps and any description are KEGG's general ones. This genome's genes are matched to them by orthology.
Class: Metabolism > Energy metabolism

The biological process of the nitrogen cycle is a complex interplay among different microorganisms catalyzing different reactions, where nitrogen is found in various oxidation states ranging from +5 in nitrate to -3 in ammonia. The core nitrogen cycle involves four reduction pathways and two oxidation pathways. Nitrogen fixation is the process of reducing atmospheric molecular nitrogen to ammonia, a biologically useful reduced form incorporated into amino acids and other vital compounds. The ability of fixing atmospheric nitrogen by the nitrogenase enzyme complex is present in restricted prokaryotes (diazotrophs). The other reduction pathways are assimilatory nitrate reduction and dissimilatory nitrate reduction both for conversion to ammonia, and denitrification. Denitrification is a respiration in which nitrate or nitrite is reduced as a terminal electron acceptor under low oxygen or anoxic conditions, producing gaseous nitrogen compounds (N2, NO and N2O) to the atmosphere. The two oxidation pathways are nitrification and anaerobic ammonium oxidation (anammox). Nitrification is the oxidation of ammonia (NH3) with oxygen into nitrite followed by the oxidation of nitrite into nitrate. The first step is performed by ammonia-oxidizing microorganisms (e.g., Nitrosomonas and Nitrosococcus) and the second step by nitrite-oxidizing microorganisms (e.g., Nitrobacter). Anammox is a biochemical process of oxidizing ammonium (NH4+) into dinitrogen gas (N2) using nitrite as an electron acceptor. It occurs in the anammoxosome, a membrane bound compartment inside the cytoplasm, of anammox bacteria (e.g., Planctomycetes).

## Assimilatory nitrate reduction, nitrate => ammonia (module M00531, partly present)
Step 1: Nitrate <=> Nitrite. Nitrite + Acceptor + H2O <=> Nitrate + Reduced acceptor (R00798, EC 1.7.99.-). Catalysed by assimilatory nitrate reductase catalytic subunit: TOL_1446.
Step 2: Nitrite => Ammonia. Ammonia + 3 NAD+ + 2 H2O <=> Nitrite + 3 NADH + 3 H+ (R00787, EC 1.7.1.15, 1.7.1.4). Catalysed by nitrite reductase (NADH) large subunit: TOL_1447; nitrite reductase (NADH) small subunit: TOL_1448; nitrite reductase [NAD(P)H] large subunit: TOL_1452. Alternatively: Ammonia + 3 NADP+ + 2 H2O <=> Nitrite + 3 NADPH + 3 H+ (R00789, EC 1.7.1.4). Catalysed by nitrite reductase [NAD(P)H] large subunit: TOL_1452.

## Further reactions
  Ammonia => L-Glutamine. ATP + L-Glutamate + Ammonia <=> ADP + Orthophosphate + L-Glutamine (R00253, EC 6.3.1.2). Catalysed by glutamine synthetase: TOL_1467, TOL_2411, TOL_3620.
  L-Glutamate <=> Ammonia. L-Glutamate + NAD+ + H2O <=> 2-Oxoglutarate + Ammonia + NADH + H+ (R00243, EC 1.4.1.2). Catalysed by glutamate dehydrogenase: TOL_1193.
  L-Glutamate <=> Ammonia. L-Glutamate + NADP+ + H2O <=> 2-Oxoglutarate + Ammonia + NADPH + H+ (R00248, EC 1.4.1.13). Catalysed by glutamate synthase (NADPH) large chain: TOL_3234; glutamate synthase (NADPH) small chain: TOL_3233.
  L-Glutamine => L-Glutamate. 2 L-Glutamate + NADP+ <=> L-Glutamine + 2-Oxoglutarate + NADPH + H+ (R00114, EC 1.4.1.13). Catalysed by glutamate synthase (NADPH) large chain: TOL_3234; glutamate synthase (NADPH) small chain: TOL_3233.
  CO2 => HCO3-. HCO3- + H+ <=> CO2 + H2O (R10092, EC 4.2.1.1). Catalysed by carbonic anhydrase: TOL_3174.
  HCO3- + Cyanate => Carbamate. Cyanate + H+ + HCO3- <=> CO2 + Carbamate (R03546, EC 4.2.1.104). Catalysed by cyanate lyase: TOL_3690.
  2-Nitropropane => Nitrite. Ethylnitronate + Oxygen + Reduced FMN <=> Acetaldehyde + Nitrite + FMN + H2O (R00025, EC 1.13.12.16). Catalysed by nitronate monooxygenase: TOL_0527.
  Formamide => Ammonia + Formate. Formamide + H2O <=> Formate + Ammonia (R00524, EC 3.5.1.49). Catalysed by formamidase: TOL_2679.

## Other genes on the map
  TOL_1449: nitrate transporter [K02575]
  TOL_1456: Tat pathway signal sequence domain protein [K15576]
  TOL_1455: ABC transporter permease [K15577]
  TOL_1454: nitrate transporter system, ATPase component [K15578; EC 7.3.2.4]
